Tyrosine, Tryptophan, and Phenylalanine Metabolism in Kineococcus radiotolerans SRS30216 ATCC BAA 149
Subsystem of EMBL GEMs Kineococcus radiotolerans SRS30216 ATCC BAA 149, a genome-scale metabolic model of Kineococcus radiotolerans SRS30216 ATCC BAA 149. It holds 20 reactions and 23 genes.
The model file names no subsystems; reactions are grouped by the subsystem or pathway that their identifiers have in BiGG, VMH, KEGG or MetaCyc, so a group may be only a fragment of its pathway.

reaction | equation | compartment | EC | gene rule | PMID
3-deoxy-D-arabino-heptulosonate 7-phosphate synthetase | D-Erythrose 4-phosphate + H2O + Phosphoenolpyruvate → 2-Dehydro-3-deoxy-D-arabino-heptonate 7-phosphate + Phosphate | cytosol | 2.5.1.54 | WP_012087045.1 | -
3-dehydroquinate synthase | 2-Dehydro-3-deoxy-D-arabino-heptonate 7-phosphate → 3-Dehydroquinate + Phosphate | cytosol | 4.2.3.4 | WP_012087276.1 | -
3-dehydroquinate dehydratase, irreversible | 3-Dehydroquinate → 3-Dehydroshikimate + H2O | cytosol | 4.2.1.10 | WP_012084660.1 | -
Shikimate dehydrogenase | 3-Dehydroshikimate + H+ + NADPH ⇌ NADP+ + Shikimate | cytosol | 1.1.1.282 | WP_012086832.1 or WP_012087259.1 | -
Shikimate kinase | ATP + Shikimate → ADP + H+ + Shikimate 5-phosphate | cytosol | 2.7.1.71 | WP_083782301.1 | -
3-phosphoshikimate 1-carboxyvinyltransferase | Phosphoenolpyruvate + Shikimate 5-phosphate ⇌ 5-O-(1-Carboxyvinyl)-3-phosphoshikimate + Phosphate | cytosol | 2.5.1.19 | WP_012084447.1 | -
Chorismate synthase | 5-O-(1-Carboxyvinyl)-3-phosphoshikimate → Chorismate + Phosphate | cytosol | 4.2.3.5 | WP_041292085.1 | -
Anthranilate synthase | Chorismate + L-Glutamine → Anthranilate + L-Glutamate + H+ + Pyruvate | cytosol | 4.1.3.27 | WP_011981739.1 | -
Anthranilate phosphoribosyltransferase | Anthranilate + 5-Phospho-alpha-D-ribose 1-diphosphate → Diphosphate + N-(5-Phospho-D-ribosyl)anthranilate | cytosol | 2.4.2.18 | WP_012087029.1 | -
Phosphoribosylanthranilate isomerase (irreversible) | N-(5-Phospho-D-ribosyl)anthranilate → 1-(2-Carboxyphenylamino)-1-deoxy-D-ribulose 5-phosphate | cytosol | 5.3.1.24 | WP_012087110.1 | -
Indole-3-glycerol-phosphate synthase | 1-(2-Carboxyphenylamino)-1-deoxy-D-ribulose 5-phosphate + H+ → C'-(3-Indolyl)-glycerol 3-phosphate + CO2 + H2O | cytosol | 4.1.1.48 | WP_012087323.1 | -
Tryptophan synthase (indoleglycerol phosphate) | C'-(3-Indolyl)-glycerol 3-phosphate + L-Serine → Glyceraldehyde 3-phosphate + H2O + L-Tryptophan | cytosol | 4.2.1.20 | WP_012087324.1 and WP_012087325.1 | -
Tryptophan synthase (indoleglycerol phosphate) | C'-(3-Indolyl)-glycerol 3-phosphate → Glyceraldehyde 3-phosphate + Indole | cytosol | 4.2.1.20 | WP_012087324.1 and WP_012087325.1 | -
Tryptophan synthase (indole) | Indole + L-Serine → H2O + L-Tryptophan | cytosol | 4.2.1.20 | WP_012087324.1 and WP_012087325.1 | -
Phenylalanine transaminase | 2-Oxoglutarate + L-Phenylalanine ⇌ L-Glutamate + Phenylpyruvate | cytosol | 2.6.1.9 | WP_012084519.1 or WP_012084912.1 or WP_012084996.1 or WP_012086690.1 or WP_083782262.1 | -
Tyrosine transaminase | 2-Oxoglutarate + L-Tyrosine ⇌ 3-(4-Hydroxyphenyl)pyruvate + L-Glutamate | cytosol | 2.6.1.1, 2.6.1.5, 2.6.1.57 | WP_012084519.1 or WP_012084996.1 or WP_012086690.1 or WP_083782262.1 | -
Chorismate mutase | Chorismate → Prephenate | cytosol | 5.4.99.5 | WP_041292202.1 | -
Prephenate dehydrogenase | NAD+ + Prephenate → 3-(4-Hydroxyphenyl)pyruvate + CO2 + NADH | cytosol | 1.3.1.12 | WP_012087167.1 | -
Prephenate dehydratase | H+ + Prephenate → CO2 + H2O + Phenylpyruvate | cytosol | 4.2.1.91 | WP_012085442.1 | -
Indole 3 pyruvate decarboxylase | H+ + Indolepyruvate ⇌ CO2 + Indole 3 acetaldehyde | cytosol | 4.1.1.74 | WP_012085504.1 | -